A KEGG organism pathway
Organism: Aerococcus christensenii (Prokaryotes > Bacteria > Bacilli > Aerococcus)
The steps and any description are KEGG's general ones. This genome's genes are matched to them by orthology.

## Interactions and regulation (reference wiring, genes placed by orthology)
- AWM71_00740 [iscS]/AWM71_06885 [iscS] activates AWM71_00735 [thiI].
- AWM71_00735 [thiI] binds AWM71_00515 [thiF]/AWM71_06635 [thiF].
- AWM71_00520 [thiS]/AWM71_06630 [thiS] activates AWM71_00515 [thiF]/AWM71_06635 [thiF].

## Genes
- AWM71_00740: aminotransferase V [K04487; EC 2.8.1.7]
- AWM71_06885: cysteine desulfurase [K04487; EC 2.8.1.7]
- AWM71_06895: tRNA(5-methylaminomethyl-2-thiouridylate)-methyltransferase [K00566; EC 2.8.1.13]
- AWM71_00735: thiamine biosynthesis protein ThiI [K03151; EC 2.8.1.4]
- AWM71_00520: thiamine biosynthesis protein ThiS [K03154]
- AWM71_06630: thiamine biosynthesis protein ThiS [K03154]
- AWM71_00515: thiamine biosynthesis protein ThiF [K03148; EC 2.7.7.73]
- AWM71_06635: thiamine biosynthesis protein ThiF [K03148; EC 2.7.7.73]

This pathway is Sulfur relay system - Aerococcus christensenii.
KEGG pathway acg04122
Class: Genetic Information Processing > Folding, sorting and degradation

Ubiquitin and ubiquitin-like proteins (Ubls) are signalling messengers that control many cellular functions, such as cell proliferation, apoptosis, and DNA repair. It is suggested that Ub-protein modification evolved from prokaryotic sulfurtransfer systems. Molybdenum cofactor (Moco) and thiamin are sulfur-containing cofactors whose biosynthesis includes a key sulfur transfer step that uses unique sulfur carrier proteins, MoaD and ThiS. Ubiquitin, MoaD, and ThiS are all structurally related proteins whose C-termini are activated through adenylation by homologous E1-like enzymes. s2T biosynthesis may share similar chemistry with Moco and thiamin synthesis. In Saccharomyces cerevisiae, Urm1 and Uba4 function as part of a ubl protein conjugation system, though they have sequence homology to bacterial sulfur-transfer enzymes and the ability to function in sulfur transfer.
